A KEGG organism pathway
Organism: Schleiferilactobacillus harbinensis (Prokaryotes > Bacteria > Bacilli > Schleiferilactobacillus)
Genes are placed on KEGG's reference pathway by orthology. The organism may not use every step.

Reactions:
L-Aspartate => 4-Phospho-L-aspartate. ATP + L-Aspartate <=> ADP + 4-Phospho-L-aspartate (R00480, EC 2.7.2.4). Catalysed by aspartate kinase: D1010_13740.
L-Aspartate 4-semialdehyde <=> L-Homoserine. L-Homoserine + NAD+ <=> L-Aspartate 4-semialdehyde + NADH + H+ (R01773, EC 1.1.1.3). Catalysed by homoserine dehydrogenase: D1010_13730.
L-Aspartate 4-semialdehyde <=> L-Homoserine. L-Homoserine + NADP+ <=> L-Aspartate 4-semialdehyde + NADPH + H+ (R01775, EC 1.1.1.3). Catalysed by homoserine dehydrogenase: D1010_13730.
Glycine <=> L-Serine. 5,10-Methylenetetrahydrofolate + Glycine + H2O <=> Tetrahydrofolate + L-Serine (R00945, EC 2.1.2.1). Catalysed by glycine hydroxymethyltransferase: D1010_07650.
L-Serine => Pyruvate. L-Serine <=> Pyruvate + Ammonia (R00220, EC 4.3.1.17). Catalysed by L-serine dehydratase: sdaAB (D1010_00420), sdaAA (D1010_00425).
D-Serine <=> Pyruvate. D-Serine <=> Pyruvate + Ammonia (R00221, EC 4.3.1.18). Catalysed by D-serine dehydratase: D1010_05525, D1010_09815.
L-Serine => L-Tryptophan. L-Serine + Indoleglycerol phosphate <=> L-Tryptophan + D-Glyceraldehyde 3-phosphate + H2O (R02722, EC 4.2.1.20). Catalysed by tryptophan synthase alpha chain: D1010_17010, trpA (D1010_04805); tryptophan synthase beta chain: trpB (D1010_04800).
D-Glycerate <=> Hydroxypyruvate. D-Glycerate + NAD+ <=> Hydroxypyruvate + NADH + H+ (R01388, EC 1.1.1.29). Catalysed by glycerate dehydrogenase: D1010_00105.
D-Glycerate => 2-Phospho-D-glycerate. D-Glycerate + ATP <=> 2-Phospho-D-glycerate + ADP (R08572, EC 2.7.1.165). Catalysed by glycerate 2-kinase: D1010_08890, D1010_13325.
2-Phospho-D-glycerate <=> 3-Phospho-D-glycerate (R01518, EC 5.4.2.11). Catalysed by 2,3-bisphosphoglycerate-dependent phosphoglycerate mutase: D1010_16140, D1010_11615, D1010_12845.

This pathway is Glycine, serine and threonine metabolism - Schleiferilactobacillus harbinensis.
KEGG pathway lhb00260
Class: Metabolism > Amino acid metabolism
